ADP-L-glycero-beta-D-manno-heptose biosynthesis in Candidatus Pantoea soli

Class: Nucleotide-sugar biosynthesis. Proteins placed by automatic annotation (unreviewed entries).

Sub-pathway: ADP-L-glycero-beta-D-manno-heptose from D-glycero-beta-D-manno-heptose 7-phosphate
Step 1 of 4: D-glycero-beta-D-manno-heptose-7-phosphate kinase (EC 2.7.1.167); D-glycero-beta-D-manno-heptose 1-phosphate adenylyltransferase (EC 2.7.7.70). Genes: hldE (D8B20_14775, A0A518XFU1)
  D-glycero-beta-D-manno-heptose 7-phosphate + ATP = D-glycero-beta-D-manno-heptose 1,7-bisphosphate + ADP + H(+) [RHEA:27473]
  D-glycero-beta-D-manno-heptose 1-phosphate + ATP + H(+) = ADP-D-glycero-beta-D-manno-heptose + diphosphate [RHEA:27465]
Step 4 of 4: ADP-glyceromanno-heptose 6-epimerase (EC 5.1.3.20). Genes: hldD (D8B20_16950, A0A518XGY4)
  ADP-D-glycero-beta-D-manno-heptose = ADP-L-glycero-beta-D-manno-heptose [RHEA:17577]
